Vesicle trafficking > post-Golgi trafficking > clathrin coated vesicle (CCV) machinery > TPLATE cargo co-adaptor complex > component TWD40
Marchantia polymorpha, MapMan bin assignment (PLAZA 5.0)

Identifier: 22.3.1.7.4
Parent bin: Vesicle trafficking > post-Golgi trafficking > clathrin coated vesicle (CCV) machinery > TPLATE cargo co-adaptor complex

Genes assigned to this bin (2):
- Mapoly0038s0024
- Mapoly0031s0124
